Organism: Oropetium thomaeum
Source: MapMan bin assignment (PLAZA 5.0)

Granule initiation (4):
Ot_Chr1_gn31334, Ot_Chr3_gn33958, Ot_Chr4_g08166, Ot_Chr5_g03122

Biosynthesis (26):
Ot_Un117_g25812, Ot_Chr1_g26593, Ot_Chr3_g11847, Ot_Chr9_g25983, Ot_Chr7_g27549, Ot_Chr6_gn36742, Ot_Chr7_g24355, Ot_Chr1_g11332, Ot_Chr6_g01741, Ot_Chr2_g05641, Ot_Chr2_g06277, Ot_Chr5_gn36211, Ot_Chr1_g04188, Ot_Chr10_g24023, Ot_Chr5_g05180, Ot_Chr7_gn37664, Ot_Chr10_g17007, Ot_Chr9_g14052, Ot_Chr2_g15905, Ot_Chr1_g04576, Ot_Un1_g16428, Ot_Chr4_g07476, Ot_Chr9_g14781, Ot_Chr5_g03658, Ot_Chr2_g06811,
Ot_Chr1_g14302

Degradation (30):
Ot_Chr4_g21309, Ot_Chr1_g20078, Ot_Chr4_g07621, Ot_Chr6_g08718, Ot_Chr7_g13551, Ot_Chr7_g10489, Ot_Chr7_gn38079, Ot_Chr1_g11089, Ot_Un1_g16371, Ot_Chr4_g00037, Ot_Chr4_g22658, Ot_Chr2_gn33013, Ot_Chr1_g19928, Ot_Chr1_gn31167, Ot_Chr10_g22377, Ot_Chr2_g05619, Ot_Chr9_gn39727, Ot_Chr2_g23390, Ot_Chr3_g25787, Ot_Chr6_g25662, Ot_Chr3_g12807, Ot_Chr3_g07214, Ot_Chr6_gn37020, Ot_Chr9_g02407, Ot_Un27_gn40833,
Ot_Chr7_g10288, Ot_Chr2_g05682, Ot_Chr2_g06329, Ot_Chr3_g07042, Ot_Chr4_g01288

MapMan bin: Carbohydrate metabolism > starch metabolism
Identifier: 3.2
Parent bin: Carbohydrate metabolism
Child terms with annotated genes: Carbohydrate metabolism > starch metabolism > granule initiation (4); Carbohydrate metabolism > starch metabolism > biosynthesis (26); Carbohydrate metabolism > starch metabolism > degradation (30)
